EMBL GEMs Nafulsella turpanensis ZLM 10: Cofactor and Prosthetic Group Biosynthesis
Organism: Nafulsella turpanensis ZLM 10
122 reactions and 106 genes.
The model file names no subsystems; reactions are grouped by the subsystem or pathway that their identifiers have in BiGG, VMH, KEGG or MetaCyc, so a group may be only a fragment of its pathway.

1. 4-amino-4-deoxychorismate synthase (ADCS), EC 2.6.1.85
   Chorismate + L-Glutamine → 4-amino-4-deoxychorismate + L-Glutamate  (cytosol)
   Genes: WP_017731683.1 or (WP_017730013.1 and WP_017731683.1) or (WP_017731683.1 and WP_017733649.1)

2. 4-aminobenzoate synthase (ADCL), EC 4.1.3.38
   4-amino-4-deoxychorismate → 4-Aminobenzoate + H+ + Pyruvate  (cytosol)
   Genes: WP_017729917.1 or WP_017731683.1 or WP_017732409.1

3. Dihydropteroate synthase (DHPS2), EC 2.5.1.15
   4-Aminobenzoate + 6-hydroxymethyl-dihydropterin pyrophosphate → Dihydropteroate + Diphosphate  (cytosol)
   Genes: WP_017732032.1

4. Dihydrofolate synthase (DHFS), EC 6.3.2.17
   ATP + Dihydropteroate + L-Glutamate → ADP + 7,8-Dihydrofolate + H+ + Phosphate  (cytosol)
   Genes: WP_017731955.1

5. Dihydrofolate reductase (DHFR), EC 1.5.1.3
   7,8-Dihydrofolate + H+ + Nicotinamide adenine dinucleotide phosphate - reduced ⇌ Nicotinamide adenine dinucleotide phosphate + 5,6,7,8-Tetrahydrofolate  (cytosol)
   Genes: WP_017731766.1

6. 1-deoxy-D-xylulose 5-phosphate synthase (DXPS), EC 2.2.1.7
   Glyceraldehyde 3-phosphate + H+ + Pyruvate → CO2 + 1-deoxy-D-xylulose 5-phosphate  (cytosol)
   Genes: WP_026135530.1

7. 1-deoxy-D-xylulose reductoisomerase (DXPRIi), EC 1.1.1.267
   1-deoxy-D-xylulose 5-phosphate + H+ + Nicotinamide adenine dinucleotide phosphate - reduced → 2-C-methyl-D-erythritol 4-phosphate + Nicotinamide adenine dinucleotide phosphate  (cytosol)
   Genes: WP_017730441.1

8. 2-C-methyl-D-erythritol 4-phosphate cytidylyltransferase (MEPCT), EC 2.7.7.60
   2-C-methyl-D-erythritol 4-phosphate + CTP + H+ → 4-(cytidine 5'-diphospho)-2-C-methyl-D-erythritol + Diphosphate  (cytosol)
   Genes: WP_051049913.1

9. 4-(cytidine 5'-diphospho)-2-C-methyl-D-erythritol kinase (CDPMEK), EC 2.7.1.148
   4-(cytidine 5'-diphospho)-2-C-methyl-D-erythritol + ATP → 2-phospho-4-(cytidine 5'-diphospho)-2-C-methyl-D-erythritol + ADP + H+  (cytosol)
   Genes: WP_017732593.1

10. 2-C-methyl-D-erythritol 2,4-cyclodiphosphate synthase (MECDPS), EC 4.6.1.12
   2-phospho-4-(cytidine 5'-diphospho)-2-C-methyl-D-erythritol → 2-C-methyl-D-erythritol 2,4-cyclodiphosphate + CMP  (cytosol)
   Genes: WP_017731277.1

11. 2C-methyl-D-erythritol 2,4 cyclodiphosphate dehydratase (MECDPDH2)
   2-C-methyl-D-erythritol 2,4-cyclodiphosphate + Nicotinamide adenine dinucleotide - reduced → 1-hydroxy-2-methyl-2-(E)-butenyl 4-diphosphate + H2O + Nicotinamide adenine dinucleotide  (cytosol)

12. 1-hydroxy-2-methyl-2-(E)-butenyl 4-diphosphate reductase (dmpp) (DMPPS), EC 1.17.1.2
   H+ + 1-hydroxy-2-methyl-2-(E)-butenyl 4-diphosphate + Nicotinamide adenine dinucleotide - reduced → Dimethylallyl diphosphate + H2O + Nicotinamide adenine dinucleotide  (cytosol)
   Genes: WP_017733619.1 or WP_026135757.1

13. Dimethylallyltranstransferase (DMATT), EC 2.5.1.1
   Dimethylallyl diphosphate + Isopentenyl diphosphate → Geranyl diphosphate + Diphosphate  (cytosol)
   Genes: WP_017730089.1 or WP_017731836.1

14. Geranyltranstransferase (GRTT), EC 2.5.1.10
   Geranyl diphosphate + Isopentenyl diphosphate → Farnesyl diphosphate + Diphosphate  (cytosol)
   Genes: WP_017730089.1 or WP_017731836.1

15. Heme O synthase (HEMEOS), EC 2.5.1.-
   Farnesyl diphosphate + H2O + Protoheme → Heme O + Diphosphate  (cytosol)
   Genes: WP_017729945.1

16. Octaprenyl pyrophosphate synthase (OCTDPS), EC 2.5.1.90
   Farnesyl diphosphate + 5 Isopentenyl diphosphate → All-trans-Octaprenyl diphosphate + 5 Diphosphate  (cytosol)
   Genes: WP_017731836.1

17. 1,4-dihydroxy-2-naphthoate octaprenyltransferase (DHNAOT)
   1,4-Dihydroxy-2-naphthoate + All-trans-Octaprenyl diphosphate → 2-Demethylmenaquinone 8 + CO2 + H+ + Diphosphate  (cytosol)
   Genes: WP_017731776.1

18. S-adenosylmethione:2-demethylmenaquinone methyltransferase (AMMQT8_2)
   2-Demethylmenaquinone 8 + S-Adenosyl-L-methionine → S-Adenosyl-L-homocysteine + H+ + Menaquinone 8  (cytosol)
   Genes: WP_017731616.1

19. L-aspartate oxidase (ASPO4)
   L-Aspartate + Menaquinone 8 → H+ + Iminoaspartate + Menaquinol 8  (cytosol)
   Genes: WP_017730964.1

20. Quinolinate synthase (QULNS), EC 2.5.1.72
   Dihydroxyacetone phosphate + Iminoaspartate → 2 H2O + Phosphate + Quinolinate  (cytosol)
   Genes: WP_017730963.1

21. Nicotinate-nucleotide diphosphorylase (carboxylating) (NNDPR), EC 2.4.2.19
   2 H+ + 5-Phospho-alpha-D-ribose 1-diphosphate + Quinolinate → CO2 + Nicotinate D-ribonucleotide + Diphosphate  (cytosol)
   Genes: WP_017729986.1

22. 1,4-dihydroxy-2-naphthoate octaprenyltransferase (DHNAOT4), EC 2.5.1.74
   1,4-Dihydroxy-2-naphthoate + H+ + All-trans-Octaprenyl diphosphate → 2-Demethylmenaquinol 8 + CO2 + Diphosphate  (cytosol)
   Genes: WP_017731776.1

23. S-adenosylmethione:2-demthylmenaquinole methyltransferase (menaquinone 8) (AMMQLT8), EC 2.1.1.163
   2-Demethylmenaquinol 8 + S-Adenosyl-L-methionine → S-Adenosyl-L-homocysteine + H+ + Menaquinol 8  (cytosol)
   Genes: WP_017731616.1 or WP_017733177.1 or WP_026135749.1

24. Undecaprenyl diphosphate synthase (UDCPDPS), EC 2.5.1, 2.5.1.31, 2.5.1.
   Farnesyl diphosphate + 8 Isopentenyl diphosphate → 8 Diphosphate + Undecaprenyl diphosphate  (cytosol)
   Genes: WP_017730019.1

25. 1-hydroxy-2-methyl-2-(E)-butenyl 4-diphosphate reductase (ipdp) (IPDPS), EC 1.17.1.2
   H+ + 1-hydroxy-2-methyl-2-(E)-butenyl 4-diphosphate + Nicotinamide adenine dinucleotide - reduced → H2O + Isopentenyl diphosphate + Nicotinamide adenine dinucleotide  (cytosol)
   Genes: WP_017733619.1 or WP_026135757.1

26. Pyridoxine 5'-phosphate synthase (PDX5PS)
   1-deoxy-D-xylulose 5-phosphate + Nicotinamide adenine dinucleotide + O-Phospho-4-hydroxy-L-threonine → CO2 + H+ + 2 H2O + Nicotinamide adenine dinucleotide - reduced + Pyridoxine 5'-phosphate + Phosphate  (cytosol)
   Genes: WP_017732881.1 or (WP_017730010.1 and WP_017732881.1)

27. Pyridoxine 5'-phosphate oxidase (PDX5POi), EC 1.4.3.5
   O2 + Pyridoxine 5'-phosphate → Hydrogen peroxide + Pyridoxal 5'-phosphate  (cytosol)
   Genes: WP_017729873.1 or WP_017733405.1

28. D-alanine transaminase (ALATA_D2)
   D-Alanine + Pyridoxal 5'-phosphate → Pyridoxamine 5'-phosphate + Pyruvate  (cytosol)
   Genes: WP_017730147.1

29. Hypothetical enyme (HYPOE), EC 3.1.3.74
   H2O + Pyridoxamine 5'-phosphate → Phosphate + Pyridoxamine  (cytosol)
   Genes: WP_017730598.1

30. Pyridoxamine 5'-phosphate oxidase (PYAM5PO), EC 1.4.3.5
   H2O + O2 + Pyridoxamine 5'-phosphate → Hydrogen peroxide + Ammonium + Pyridoxal 5'-phosphate  (cytosol)
   Genes: WP_017729873.1 or WP_017733405.1

31. Alanine transaminase (ALATA_L2)
   L-Alanine + Pyridoxal 5'-phosphate → Pyridoxamine 5'-phosphate + Pyruvate  (cytosol)
   Genes: WP_017730147.1

32. Pyridoxal 5-phosphate phosphatase (PYDXPP), EC 3.1.3.74
   H2O + Pyridoxal 5'-phosphate → Phosphate + Pyridoxal  (cytosol)
   Genes: WP_017730598.1

33. Pyridoxal kinase (PYDXK), EC 2.7.1.35
   ATP + Pyridoxal → ADP + H+ + Pyridoxal 5'-phosphate  (cytosol)

34. Pyridoxine 5-phosphate phosphatase (PDXPP), EC 3.1.3.74
   H2O + Pyridoxine 5'-phosphate → Phosphate + Pyridoxine  (cytosol)
   Genes: WP_017730598.1

35. Glutamyl-tRNA synthetase (GLUTRS), EC 6.1.1.24
   ATP + L-Glutamate + TRNA (Glu) → AMP + L-Glutamyl-tRNA(Glu) + Diphosphate  (cytosol)
   Genes: WP_017731157.1 or WP_017733562.1

36. Glutamyl-tRNA reductase (GLUTRR), EC 1.2.1.70
   L-Glutamyl-tRNA(Glu) + H+ + Nicotinamide adenine dinucleotide phosphate - reduced → L-Glutamate 1-semialdehyde + Nicotinamide adenine dinucleotide phosphate + TRNA (Glu)  (cytosol)
   Genes: WP_017732020.1

37. Glutamate-1-semialdehyde aminotransferase (G1SAT), EC 5.4.3.8
   L-Glutamate 1-semialdehyde ⇌ 5-Amino-4-oxopentanoate  (cytosol)
   Genes: WP_017731787.1

38. Porphobilinogen synthase (PPBNGS), EC 4.2.1.24
   2 5-Amino-4-oxopentanoate → H+ + 2 H2O + Porphobilinogen  (cytosol)
   Genes: WP_040665007.1

39. Hydroxymethylbilane synthase (HMBS), EC 4.3.1.8
   H2O + 4 Porphobilinogen → Hydroxymethylbilane + 4 Ammonium  (cytosol)
   Genes: WP_017733823.1

40. Uroporphyrinogen-III synthase (UPP3S), EC 4.2.1.75
   Hydroxymethylbilane → H2O + Uroporphyrinogen III  (cytosol)
   Genes: WP_017730376.1

41. Uroporphyrinogen methyltransferase (UPP3MT), EC 2.1.1.107
   2 S-Adenosyl-L-methionine + Uroporphyrinogen III → 2 S-Adenosyl-L-homocysteine + Dihydrosirohydrochlorin + H+  (cytosol)
   Genes: WP_017731443.1

42. Sirohydrochlorin dehydrogenase (NAD) (SHCHD2), EC 1.3.1.76
   Dihydrosirohydrochlorin + Nicotinamide adenine dinucleotide → H+ + Nicotinamide adenine dinucleotide - reduced + Sirohydrochlorin  (cytosol)
   Genes: WP_017731443.1

43. Sirohydrochlorin ferrochelatase (SHCHF), EC 4.99.1.4
   Fe2+ + Sirohydrochlorin → 3 H+ + Siroheme  (cytosol)
   Genes: WP_017731443.1

44. Uroporphyrinogen decarboxylase (uroporphyrinogen III) (UPPDC1), EC 4.1.1.37
   4 H+ + Uroporphyrinogen III → 4 CO2 + Coproporphyrinogen III  (cytosol)
   Genes: WP_017732786.1

45. Coproporphyrinogen oxidase (O2 required) (CPPPGO), EC 1.3.3.3
   Coproporphyrinogen III + 2 H+ + O2 → 2 CO2 + 2 H2O + Protoporphyrinogen IX  (cytosol)
   Genes: WP_017730380.1 or WP_017732204.1

46. Protoporphyrinogen oxidase (aerobic) (PPPGO), EC 1.3.3.4
   1.5 O2 + Protoporphyrinogen IX → 3 H2O + Protoporphyrin  (cytosol)
   Genes: WP_017730553.1 or WP_017731964.1 or WP_040664021.1

47. Ferrochelatase (FCLT), EC 4.99.1.1
   Fe2+ + Protoporphyrin → 2 H+ + Protoheme  (cytosol)
   Genes: WP_017730340.1

48. Oxygen Independent coproporphyrinogen-III oxidase (CPPPGO2), EC 1.3.99.22
   2 S-Adenosyl-L-methionine + Coproporphyrinogen III → 2 CO2 + 2 5'-Deoxyadenosine + 2 L-Methionine + Protoporphyrinogen IX  (cytosol)
   Genes: WP_017730941.1

49. 5'-deoxyadenosine nuclosidase (5DOAN)
   5'-Deoxyadenosine + H2O → 5'-deoxyribose + Adenine  (cytosol)

50. O-Phospho-4-hydroxy-L-threonine:2-oxoglutarate aminotransferase (OHPBAT), EC 2.6.1.52
   L-Glutamate + 2-Oxo-3-hydroxy-4-phosphobutanoate ⇌ 2-Oxoglutarate + O-Phospho-4-hydroxy-L-threonine  (cytosol)
   Genes: WP_017731706.1

51. 2-oxoglutarate decarboxylase (OXGDC2), EC 4.1.1.71
   2-Oxoglutarate + H+ + Thiamine diphosphate → CO2 + Succinate semialdehyde-thiamin diphosphate anion  (cytosol)
   Genes: WP_017731427.1

52. 2-succinyl-6-hydroxy-2,4-cyclohexadiene 1-carboxylate synthase (SHCHCS2)
   Isochorismate + Succinate semialdehyde-thiamin diphosphate anion → 2-Succinyl-6-hydroxy-2,4-cyclohexadiene-1-carboxylate + Pyruvate + Thiamine diphosphate  (cytosol)
   Genes: WP_017731427.1

53. O-succinylbenzoate-CoA synthase (SUCBZS), EC 4.2.1.113
   2-Succinyl-6-hydroxy-2,4-cyclohexadiene-1-carboxylate → H2O + O-Succinylbenzoate  (cytosol)
   Genes: WP_017729832.1

54. O-succinylbenzoate-CoA ligase (SUCBZL), EC 6.2.1.26
   ATP + Coenzyme A + O-Succinylbenzoate → AMP + Diphosphate + O-Succinylbenzoyl-CoA  (cytosol)
   Genes: WP_017731425.1 or WP_017732105.1

55. Naphthoate synthase (NPHS), EC 4.1.3.36
   O-Succinylbenzoyl-CoA → Coenzyme A + 1,4-Dihydroxy-2-naphthoate  (cytosol)
   Genes: WP_017731426.1

56. Aspartate 1-decarboxylase (ASP1DC), EC 4.1.1.15
   L-Aspartate + H+ → Beta-Alanine + CO2  (cytosol)
   Genes: WP_017731532.1 or WP_017733268.1 or WP_017733527.1

57. Pantothenate synthase (PANTS), EC 6.3.2.1
   Beta-Alanine + ATP + (R)-Pantoate → AMP + H+ + (R)-Pantothenate + Diphosphate  (cytosol)
   Genes: WP_017733267.1

58. Pantothenate kinase (PNTK), EC 2.7.1.33
   ATP + (R)-Pantothenate → D-4'-Phosphopantothenate + ADP + H+  (cytosol)
   Genes: WP_017730307.1 or WP_017730634.1

59. Phosphopantothenate-cysteine ligase (PPNCL2), EC 6.3.2.5
   D-4'-Phosphopantothenate + CTP + L-Cysteine → N-((R)-4-Phosphopantothenoyl)-L-cysteine + CMP + H+ + Diphosphate  (cytosol)
   Genes: WP_017732589.1

60. Phosphopantothenoylcysteine decarboxylase (PPCDC), EC 4.1.1.36
   N-((R)-4-Phosphopantothenoyl)-L-cysteine + H+ → CO2 + Pantetheine 4'-phosphate  (cytosol)
   Genes: WP_017732589.1

61. Pantetheine-phosphate adenylyltransferase (PTPATi), EC 2.7.7.3
   ATP + H+ + Pantetheine 4'-phosphate → Dephospho-CoA + Diphosphate  (cytosol)
   Genes: WP_017731800.1

62. Dephospho-CoA kinase (DPCOAK), EC 2.7.1.24
   ATP + Dephospho-CoA → ADP + Coenzyme A + H+  (cytosol)
   Genes: WP_017731296.1

63. L-aspartate oxidase (ASPO3)
   L-Aspartate + Ubiquinone-8 → H+ + Iminoaspartate + Ubiquinol-8  (cytosol)
   Genes: WP_017730964.1

64. L-aspartate oxidase (ASPO5), EC 1.5.99
   L-Aspartate + Fumarate → H+ + Iminoaspartate + Succinate  (cytosol)
   Genes: WP_017730964.1

65. L-aspartate oxidase (ASPO6), EC 1.4.3.16
   L-Aspartate + O2 → H+ + Hydrogen peroxide + Iminoaspartate  (cytosol)
   Genes: WP_017730964.1

66. Biotin synthase (ala-L producing) (BTS2)
   L-Cysteine + Dethiobiotin → L-Alanine + Biotin + 2 H+  (cytosol)
   Genes: WP_017731753.1

67. Biotin synthase (BTS3r), EC 2.8.1.6
   Dethiobiotin + 2 Sulfur ⇌ Biotin + Hydrogen sulfide  (cytosol)

68. Biotin synthase (BTS4), EC 2.8.1.6
   S-Adenosyl-L-methionine + Dethiobiotin + Sulfur → Biotin + 5'-Deoxyadenosine + H+ + L-Methionine  (cytosol)
   Genes: WP_017731753.1

69. Cyclic pyranopterin monophosphate synthase (CPMPS), EC 4.1.99.18
   GTP + H2O → Cyclic pyranopterin monophosphate + Diphosphate  (cytosol)

70. Molybdopterin synthase (MPTS)
   Cyclic pyranopterin monophosphate + Cu2+ + 2 MoaD Protein with thiocarboxylate → 5 H+ + 2 MoaD Protein with carboxylate + Molybdopterin  (cytosol)

71. Molybdopterin synthase sulfurylase (MPTSS)
   ATP + H+ + MoaD Protein with carboxylate → MoaD Protein with bound AMP + Diphosphate  (cytosol)

72. MoaD sulfuration (nadh, assumed) (MOADSUx)
   IscS with bound sulfur + MoaD Protein with bound AMP + Nicotinamide adenine dinucleotide - reduced → AMP + IscS sulfur acceptor protein + MoaD Protein with thiocarboxylate + Nicotinamide adenine dinucleotide  (cytosol)

73. ISC Cysteine desulfuration (ICYSDS)
   L-Cysteine + IscS sulfur acceptor protein → L-Alanine + IscS with bound sulfur  (cytosol)
   Genes: WP_017730343.1 or WP_017732650.1

74. Molybdopterin adenylyltransferase (MPTAT), EC 2.7.7.75
   ATP + H+ + Molybdopterin → Adenylated molybdopterin + Diphosphate  (cytosol)
   Genes: WP_017730917.1

75. Bis-molybdenum cofactor synthase (BMOCOS)
   Molybdenum cofactor + Adenylated molybdopterin → AMP + Bis-molybdenum cofactor + Cu2+  (cytosol)
   Genes: WP_017730924.1

76. Bis-molybdopterin guanine dinucleotide synthase (single GDP) (BMOGDS1)
   Bis-molybdenum cofactor + GTP + H+ → Bis-molybdopterin mono-guanine dinucleotide + Diphosphate  (cytosol)
   Genes: WP_017730921.1

77. Bis-molybdopterin guanine dinucleotide synthase (BMOGDS2)
   Bis-molybdopterin mono-guanine dinucleotide + GTP + H+ → Bis-molybdopterin guanine dinucleotide + Diphosphate  (cytosol)
   Genes: WP_017730921.1

78. Molybdenum cofactor synthase (MOCOS)
   2 H+ + Molybdate + Adenylated molybdopterin → AMP + Cu2+ + H2O + Molybdenum cofactor  (cytosol)
   Genes: WP_017730924.1

79. 3,4-Dihydroxy-2-butanone-4-phosphate synthase (DB4PS), EC 4.1.99.12
   D-Ribulose 5-phosphate → 3,4-dihydroxy-2-butanone 4-phosphate + Formate + H+  (cytosol)
   Genes: WP_026135764.1

80. Riboflavin synthase (RBFSa), EC 2.5.1.78
   4-(1-D-Ribitylamino)-5-aminouracil + 3,4-dihydroxy-2-butanone 4-phosphate → 6,7-Dimethyl-8-(1-D-ribityl)lumazine + 2 H2O + Phosphate  (cytosol)
   Genes: WP_017730315.1 or WP_040664614.1 or (WP_017730315.1 and WP_040664614.1)

81. Riboflavin synthase (RBFSb), EC 2.5.1.9
   2 6,7-Dimethyl-8-(1-D-ribityl)lumazine → 4-(1-D-Ribitylamino)-5-aminouracil + Riboflavin  (cytosol)
   Genes: WP_017730315.1 or (WP_017730315.1 and WP_040664614.1)

82. Riboflavin kinase (RBFK), EC 2.7.1.26
   ATP + Riboflavin → ADP + FMN + H+  (cytosol)
   Genes: WP_017730829.1

83. FMN adenylyltransferase (FMNAT), EC 2.7.7.2
   ATP + FMN + H+ → Flavin adenine dinucleotide oxidized + Diphosphate  (cytosol)
   Genes: WP_017730829.1

84. FMN reductase (FMNRx), EC 1.5.1.42
   FMN + H+ + Nicotinamide adenine dinucleotide - reduced → Reduced FMN + Nicotinamide adenine dinucleotide  (cytosol)
   Genes: WP_017730524.1

85. Erythrose 4-phosphate dehydrogenase (E4PD), EC 1.2.1.72
   D-Erythrose 4-phosphate + H2O + Nicotinamide adenine dinucleotide ⇌ 4-Phospho-D-erythronate + 2 H+ + Nicotinamide adenine dinucleotide - reduced  (cytosol)
   Genes: WP_017730837.1

86. Erythronate 4-phosphate (4per) dehydrogenase (PERD), EC 1.1.1.290
   4-Phospho-D-erythronate + Nicotinamide adenine dinucleotide ⇌ H+ + Nicotinamide adenine dinucleotide - reduced + 2-Oxo-3-hydroxy-4-phosphobutanoate  (cytosol)
   Genes: WP_017732885.1

87. GDP diphosphokinase (GDPDPK), EC 2.7.6.5
   ATP + GDP → AMP + H+ + Guanosine 3',5'-bis(diphosphate)  (cytosol)
   Genes: WP_017731407.1 or WP_017732462.1

88. Guanosine-3',5'-bis(diphosphate) 3'-diphosphatase (PPGPPDP), EC 3.1.7.2
   H2O + Guanosine 3',5'-bis(diphosphate) → GDP + Diphosphate  (cytosol)
   Genes: WP_017730346.1 or WP_017731407.1 or WP_017732462.1

89. Glutathione oxidoreductase (GTHOr), EC 1.8.1.7
   Oxidized glutathione + H+ + Nicotinamide adenine dinucleotide phosphate - reduced ⇌ 2 Reduced glutathione + Nicotinamide adenine dinucleotide phosphate  (cytosol)
   Genes: WP_017734013.1

90. Glutathione hydralase (periplasmic) (GTHRDHpp), EC 3.4.19, 3.4.19.13
   Reduced glutathione + H2O → Cys-Gly + L-Glutamate  (periplasm)
   Genes: WP_017734096.1

91. GTP cyclohydrolase I (GTPCI), EC 3.5.4.16
   GTP + H2O → 2-Amino-4-hydroxy-6-(erythro-1,2,3-trihydroxypropyl)dihydropteridine triphosphate + Formate + H+  (cytosol)
   Genes: WP_026135555.1

92. Dihydroneopterin triphosphate pyrophosphatase (DNTPPA), EC 3.6.1.67
   2-Amino-4-hydroxy-6-(erythro-1,2,3-trihydroxypropyl)dihydropteridine triphosphate + H2O → Dihydroneopterin monophosphate + H+ + Diphosphate  (cytosol)
   Genes: WP_017730255.1 or WP_017730932.1 or WP_017732134.1 or WP_017733536.1 or WP_017733746.1

93. Dihydroneopterin monophosphate dephosphorylase (DNMPPA), EC 3.6.1.-
   Dihydroneopterin monophosphate + H2O → Dihydroneopterin + Phosphate  (cytosol)
   Genes: WP_017730255.1 or WP_017730932.1

94. Dihydroneopterin aldolase reversible (DHNPA2r), EC 4.1.2.25
   Dihydroneopterin ⇌ 6-hydroxymethyl dihydropterin + Glycolaldehyde  (cytosol)
   Genes: WP_017733643.1

95. 6-hydroxymethyl-dihydropterin pyrophosphokinase (HPPK2), EC 2.7.6.3
   6-hydroxymethyl dihydropterin + ATP → 6-hydroxymethyl-dihydropterin pyrophosphate + AMP + H+  (cytosol)
   Genes: WP_017731476.1

96. GTP cyclohydrolase II (25drapp) (GTPCII2), EC 3.5.4.25
   GTP + 3 H2O → 2,5-Diamino-6-(ribosylamino)-4-(3H)-pyrimidinone 5'-phosphate + Formate + 2 H+ + Diphosphate  (cytosol)
   Genes: WP_026135764.1

97. Diaminohydroxyphosphoribosylaminopryrimidine deaminase (25drapp) (DHPPDA2), EC 3.5.4.26
   2,5-Diamino-6-(ribosylamino)-4-(3H)-pyrimidinone 5'-phosphate + H+ + H2O → 5-Amino-6-(5'-phosphoribosylamino)uracil + Ammonium  (cytosol)
   Genes: WP_017730083.1

98. 5-amino-6-(5-phosphoribosylamino)uracil reductase (APRAUR), EC 1.1.1.193
   5-Amino-6-(5'-phosphoribosylamino)uracil + H+ + Nicotinamide adenine dinucleotide phosphate - reduced → 5-Amino-6-(5'-phosphoribitylamino)uracil + Nicotinamide adenine dinucleotide phosphate  (cytosol)
   Genes: WP_017730083.1 or (WP_017730315.1 and WP_040664614.1)

99. Pyrimidine phosphatase (PMDPHT), EC 3.1.3.-
   5-Amino-6-(5'-phosphoribitylamino)uracil + H2O → 4-(1-D-Ribitylamino)-5-aminouracil + Phosphate  (cytosol)
   Genes: WP_017730315.1 and WP_040664614.1

100. GTP diphosphokinase (GTPDPK), EC 2.7.6.5
   ATP + GTP → AMP + Guanosine 3'-diphosphate 5'-triphosphate + H+  (cytosol)
   Genes: WP_017731407.1

101. Guanosine 3'-diphosphate 5'-triphosphate 3'-diphosphatase (GDPTPDP), EC 3.1.7.2
   Guanosine 3'-diphosphate 5'-triphosphate + H2O → GTP + Diphosphate  (cytosol)
   Genes: WP_017730346.1 or WP_017731407.1 or WP_017732462.1

102. Isochorismate synthase (ICHORS), EC 5.4.4.2
   Chorismate ⇌ Isochorismate  (cytosol)
   Genes: WP_017731431.1

103. Lipoyl(octanoyl) transferase (LIPOCT)
   H+ + Octanoyl-ACP (n-C8:0ACP) → Acyl carrier protein + Octanoate (protein bound)  (cytosol)
   Genes: WP_017730259.1

104. Lipoate synthase (LIPOS)
   [4Fe-4S] iron-sulfur cluster + 2 S-Adenosyl-L-methionine + H+ + Nicotinamide adenine dinucleotide + Octanoate (protein bound) → [2Fe-2S] iron-sulfur cluster + 2 5'-Deoxyadenosine + 2 Fe2+ + Lipoate (protein bound) + 2 L-Methionine + Nicotinamide adenine dinucleotide - reduced  (cytosol)
   Genes: WP_017731285.1

105. Biotin synthase (BTS5)
   [2Fe-2S] iron-sulfur cluster + S-Adenosyl-L-methionine + Dethiobiotin → [2Fe-1S] desulfurated iron-sulfur cluster + Biotin + 5'-Deoxyadenosine + H+ + L-Methionine  (cytosol)
   Genes: WP_017731753.1

106. SUF [2Fe-2S] regeneration (S2FE2SR)
   [2Fe-1S] desulfurated iron-sulfur cluster + ATP + H2O + SufBCD scaffold complex + SufSE with bound sulfur → ADP + 5 H+ + Phosphate + SufBCD with bound [2Fe-2S] cluster + SufSE sulfur acceptor complex  (cytosol)
   Genes: WP_017730793.1 and WP_017730794.1 and WP_017730795.1 and WP_017730796.1 and WP_017730797.1

107. SUF [2Fe-2S] Synthesis II (S2FE2SS2)
   ATP + Flavin adenine dinucleotide reduced + 2 Fe2+ + H2O + SufBCD with bound [2Fe-2S] cluster + 2 SufSE with bound sulfur → ADP + Flavin adenine dinucleotide oxidized + 7 H+ + Phosphate + SufBCD with two bound [2Fe-2S] clusters + 2 SufSE sulfur acceptor complex  (cytosol)

108. SUF [4Fe-4S] Reduction (S4FE4SR)
   Flavin adenine dinucleotide reduced + 2 H+ + SufBCD with two bound [2Fe-2S] clusters → Flavin adenine dinucleotide oxidized + SufBCD with bound [4Fe-4S] cluster  (cytosol)
   Genes: WP_017730793.1 and WP_017730794.1 and WP_017730795.1

109. SUF [4Fe-4S] Transfer (S4FE4ST)
   4 H+ + SufBCD with bound [4Fe-4S] cluster → [4Fe-4S] iron-sulfur cluster + SufBCD scaffold complex  (cytosol)

110. Iron-sulfur cluster damage (peroxide, spontaneous) (FESD1s)
   2 [4Fe-4S] iron-sulfur cluster + 2 H+ + Hydrogen peroxide → 2 [3Fe-4S] damaged iron-sulfur cluster + 2 Fe3+ + 2 H2O  (cytosol)
   Genes: none (spontaneous)

111. Iron-sulfur cluster repair (FESR)
   [3Fe-4S] damaged iron-sulfur cluster + Fe2+ → [4Fe-4S] iron-sulfur cluster  (cytosol)
   Genes: WP_017730908.1

112. SUF Cysteine desulfuration (SCYSDS)
   L-Cysteine + SufSE sulfur acceptor complex → L-Alanine + SufSE with bound sulfur  (cytosol)
   Genes: WP_017730796.1 and WP_017730797.1

113. 3-methyl-2-oxobutanoate hydroxymethyltransferase (MOHMT), EC 2.1.2.11
   3-Methyl-2-oxobutanoate + H2O + 5,10-Methylenetetrahydrofolate → 2-Dehydropantoate + 5,6,7,8-Tetrahydrofolate  (cytosol)
   Genes: WP_017733403.1

114. 2-dehydropantoate 2-reductase (DPR), EC 1.1.1.169
   2-Dehydropantoate + H+ + Nicotinamide adenine dinucleotide phosphate - reduced → Nicotinamide adenine dinucleotide phosphate + (R)-Pantoate  (cytosol)

115. NAD diphosphatase (NADDP), EC 3.6.1.9
   H2O + Nicotinamide adenine dinucleotide → AMP + 2 H+ + NMN  (cytosol)
   Genes: WP_017729905.1

116. Nicotinamide-nucleotide adenylyltransferase (NMNAT), EC 2.7.7.18
   ATP + H+ + NMN → Nicotinamide adenine dinucleotide + Diphosphate  (cytosol)
   Genes: WP_017732384.1

117. NAD kinase (NADK), EC 2.7.1.23
   ATP + Nicotinamide adenine dinucleotide → ADP + H+ + Nicotinamide adenine dinucleotide phosphate  (cytosol)
   Genes: WP_017730016.1

118. NAD synthase (nh3) (NADS1), EC 6.3.1.5
   ATP + Deamino-NAD+ + Ammonium → AMP + H+ + Nicotinamide adenine dinucleotide + Diphosphate  (cytosol)
   Genes: WP_017732967.1

119. Nmn hydrolysis (NMNR), EC 3.1.3.5
   H2O + NMN → Phosphate + N Ribosylnicotinamide C11H15N2O5  (extracellular space)
   Genes: WP_017730815.1

120. Nicotinamidase (NNAM), EC 3.5.1.19
   H2O + Nicotinamide → Nicotinate + Ammonium  (cytosol)

121. Thiamine kinase (TMK), EC 2.7.1.89
   ATP + Thiamin → ADP + H+ + Thiamin monophosphate  (cytosol)

122. Thiamine-phosphate kinase (TMPK), EC 2.7.4.16
   ATP + Thiamin monophosphate → ADP + Thiamine diphosphate  (cytosol)
   Genes: WP_017731334.1

Genes: WP_017729917.1, WP_017731683.1, WP_017732409.1, WP_017730013.1, WP_017733649.1, WP_017730147.1, WP_017731616.1, WP_017733177.1, WP_026135749.1, WP_017730083.1, WP_017730315.1, WP_040664614.1, WP_017731532.1, WP_017733268.1, WP_017733527.1, WP_017730964.1, WP_017730924.1, WP_017730921.1, WP_017731753.1, WP_017732593.1, WP_017730380.1, WP_017732204.1, WP_017730941.1, WP_026135764.1, WP_017731766.1, WP_017731955.1, WP_017731776.1, WP_017733643.1, WP_017732032.1, WP_017730089.1, WP_017731836.1, WP_017733619.1, WP_026135757.1, WP_017730255.1, WP_017730932.1, WP_017732134.1, WP_017733536.1, WP_017733746.1, WP_017731296.1, WP_017730441.1, WP_026135530.1, WP_017730837.1, WP_017730340.1, WP_017730908.1, WP_017730829.1, WP_017730524.1, WP_017731787.1, WP_017731407.1, WP_017732462.1, WP_017730346.1, WP_017732020.1, WP_017731157.1, WP_017733562.1, WP_017734013.1, WP_017734096.1, WP_026135555.1, WP_017729945.1, WP_017733823.1, WP_017731476.1, WP_017730598.1, WP_017731431.1, WP_017730343.1, WP_017732650.1, WP_017730259.1, WP_017731285.1, WP_017731277.1, WP_051049913.1, WP_017733403.1, WP_017730917.1, WP_017729905.1, WP_017730016.1, WP_017732967.1, WP_017732384.1, WP_017730815.1, WP_017729986.1, WP_017731426.1, WP_017731706.1, WP_017731427.1, WP_017733267.1, WP_017729873.1, WP_017733405.1, WP_017732881.1, WP_017730010.1, WP_017732885.1, WP_017730307.1, WP_017730634.1, WP_040665007.1, WP_017732589.1, WP_017730553.1, WP_017731964.1, WP_040664021.1, WP_017731800.1, WP_017730963.1, WP_017730793.1, WP_017730794.1, WP_017730795.1, WP_017730796.1, WP_017730797.1, WP_017731443.1, WP_017731425.1, WP_017732105.1, WP_017729832.1, WP_017731334.1, WP_017730019.1, WP_017730376.1, WP_017732786.1